Chloroalkane and chloroalkene degradation - Duganella dendranthematis
KEGG pathway dug00625
Organism: Duganella dendranthematis (Prokaryotes > Bacteria > Betaproteobacteria > Duganella)
Derived from the reference map by orthology, which does not show that the pathway is active here.
Class: Metabolism > Xenobiotics biodegradation and metabolism

[Reactions]
  Chloroacetaldehyde => Chloroacetic acid. Chloroacetaldehyde + NAD+ + H2O <=> Chloroacetic acid + NADH + H+ (R05286, EC 1.2.1.3). Catalysed by aldehyde dehydrogenase (NAD+): HH213_10030, HH213_16735.
  Chloroacetic acid => Glycolate. Chloroacetic acid + H2O <=> Glycolate + Hydrochloric acid (R05287, EC 3.8.1.2, 3.8.1.3). Catalysed by 2-haloacid dehalogenase: HH213_23575; haloacetate dehalogenase: HH213_29670.
  trans-3-Chloro-2-propene-1-ol => trans-3-Chloroallyl aldehyde. trans-3-Chloro-2-propene-1-ol + NAD+ <=> trans-3-Chloroallyl aldehyde + NADH + H+ (R05233, EC 1.1.1.1). Catalysed by S-(hydroxymethyl)glutathione dehydrogenase / alcohol dehydrogenase: HH213_15805, HH213_25935.
  trans-3-Chloroallyl aldehyde => trans-3-Chloroacrylic acid. trans-3-Chloroallyl aldehyde + H2O <=> trans-3-Chloroacrylic acid + 2 H+ (R05237, EC 1.2.1.3). Catalysed by aldehyde dehydrogenase (NAD+): HH213_10030, HH213_16735.
  cis-3-Chloro-2-propene-1-ol => cis-3-Chloroallyl aldehyde. cis-3-Chloro-2-propene-1-ol + NAD+ <=> cis-3-Chloroallyl aldehyde + NADH + H+ (R05234, EC 1.1.1.1). Catalysed by S-(hydroxymethyl)glutathione dehydrogenase / alcohol dehydrogenase: HH213_15805, HH213_25935.
  cis-3-Chloroallyl aldehyde => cis-3-Chloroacrylic acid. cis-3-Chloroallyl aldehyde + H2O <=> cis-3-Chloroacrylic acid + 2 H+ (R05238, EC 1.2.1.3). Catalysed by aldehyde dehydrogenase (NAD+): HH213_10030, HH213_16735.
